# Butanoate metabolism - Acetobacter orientalis
KEGG pathway aot00650
Organism: Acetobacter orientalis (Prokaryotes > Bacteria > Alphaproteobacteria > Acetobacter)
The steps and any description are KEGG's general ones. This genome's genes are matched to them by orthology.
Class: Metabolism > Carbohydrate metabolism

GABA (gamma-Aminobutyrate) shunt (module M00027, partly present):
1. L-Glutamate => 4-Aminobutanoate. Reaction R00261. No gene is listed for this step.
2. 4-Aminobutanoate <=> Succinate semialdehyde. 4-Aminobutanoate + 2-Oxoglutarate <=> Succinate semialdehyde + L-Glutamate (R01648, EC 2.6.1.19). Catalysed by 4-aminobutyrate aminotransferase / (S)-3-amino-2-methylpropionate transaminase / 5-aminovalerate transaminase: AcetOri_orf02127.
3. Succinate semialdehyde => Succinate. Succinate semialdehyde + NAD+ + H2O <=> Succinate + NADH + H+ (R00713, EC 1.2.1.16). Catalysed by succinate-semialdehyde dehydrogenase / glutarate-semialdehyde dehydrogenase: AcetOri_orf00660, AcetOri_orf00704, AcetOri_orf03677, AcetOri_orf03992. Alternatively: Succinate semialdehyde + NADP+ + H2O <=> Succinate + NADPH + H+ (R00714, EC 1.2.1.16, 1.2.1.79). Catalysed by succinate-semialdehyde dehydrogenase / glutarate-semialdehyde dehydrogenase: AcetOri_orf00660, AcetOri_orf00704, AcetOri_orf03677, AcetOri_orf03992.

Further reactions:
Succinate <=> Fumarate. Quinone + Succinate <=> Hydroquinone + Fumarate (R02164, EC 1.3.5.1). Catalysed by succinate dehydrogenase flavoprotein subunit: AcetOri_orf03078; succinate dehydrogenase iron-sulfur subunit: AcetOri_orf03079; succinate dehydrogenase cytochrome b subunit: AcetOri_orf03075; succinate dehydrogenase membrane anchor subunit: AcetOri_orf03076.
Pyruvate => (S)-2-Acetolactate. (S)-2-Acetolactate + CO2 <=> 2 Pyruvate (R00226, EC 2.2.1.6). Catalysed by acetolactate synthase I/II/III large subunit: AcetOri_orf04641; acetolactate synthase I/III small subunit: AcetOri_orf04642.
(S)-2-Acetolactate => (R)-Acetoin. (S)-2-Acetolactate <=> (R)-Acetoin + CO2 (R02948, EC 4.1.1.5). Catalysed by acetolactate decarboxylase: AcetOri_orf02092.
(R)-Acetoin <=> (R,R)-Butane-2,3-diol. (R,R)-Butane-2,3-diol + NAD+ <=> (R)-Acetoin + NADH + H+ (R02946, EC 1.1.1.4). Catalysed by meso-butanediol dehydrogenase / (S,S)-butanediol dehydrogenase / diacetyl reductase: AcetOri_orf02728.
Diacetyl => (R)-Acetoin. (R)-Acetoin + NAD+ <=> Diacetyl + NADH + H+ (R02855, EC 1.1.1.303). Catalysed by meso-butanediol dehydrogenase / (S,S)-butanediol dehydrogenase / diacetyl reductase: AcetOri_orf02728.
Diacetyl => (S)-Acetoin. Diacetyl + NADH + H+ <=> (S)-Acetoin + NAD+ (R09078, EC 1.1.1.304). Catalysed by meso-butanediol dehydrogenase / (S,S)-butanediol dehydrogenase / diacetyl reductase: AcetOri_orf02728.
(S)-Acetoin <=> (S,S)-Butane-2,3-diol. (S,S)-Butane-2,3-diol + NAD+ <=> (S)-Acetoin + NADH + H+ (R03707, EC 1.1.1.76). Catalysed by meso-butanediol dehydrogenase / (S,S)-butanediol dehydrogenase / diacetyl reductase: AcetOri_orf02728.
Succinyl-CoA <=> Succinate. Succinyl-CoA + Acetate <=> Acetyl-CoA + Succinate (R10343, EC 2.8.3.18). Catalysed by succinyl-CoA:acetate CoA-transferase: AcetOri_orf00197, AcetOri_orf04795.
meso-2,3-Butanediol <=> (R)-Acetoin. meso-2,3-Butanediol + NAD+ <=> (R)-Acetoin + NADH + H+ (R10505, EC 1.1.1.-). Catalysed by meso-butanediol dehydrogenase / (S,S)-butanediol dehydrogenase / diacetyl reductase: AcetOri_orf02728.

Compounds on the reference map, across all species:
Pyruvate; Acetyl-CoA; L-Glutamate; 2-Oxoglutarate; Succinate; Succinyl-CoA; Fumarate; Methanol; Butanoyl-CoA; Acetoacetate; Acetone; Succinate semialdehyde; Butanoic acid; Acetoacetyl-CoA; 4-Aminobutanoate; (S)-3-Hydroxy-3-methylglutaryl-CoA; (R)-Malate; Diacetyl; (R)-Acetoin; Crotonoyl-CoA; 4-Hydroxybutanoic acid; (R)-3-Hydroxybutanoate; (S)-3-Hydroxybutanoyl-CoA; Maleic acid; Butanal; (S)-Acetoin; Propan-2-ol; Vinylacetyl-CoA; Glutaconyl-1-CoA; Butanoylphosphate; 2-Hydroxyglutarate; (R,R)-Butane-2,3-diol; (S,S)-Butane-2,3-diol; 2-Hydroxyglutaryl-CoA; (R)-3-Hydroxybutanoyl-CoA; (R)-3-((R)-3-Hydroxybutanoyloxy)butanoate; (S)-2-Acetolactate; 1-Butanol; Poly-beta-hydroxybutyrate; 3-Butynoate; 3-Butyn-1-al; 3-Butyn-1-ol; 4-Hydroxybutyryl-CoA; Methyl acetate; meso-2,3-Butanediol; Propane; Butane

Related pathways:
Glycolysis / Gluconeogenesis; Citrate cycle (TCA cycle); Alanine, aspartate and glutamate metabolism; Arginine and proline metabolism; Pyruvate metabolism; Vitamin B6 metabolism
